Organism: Pseudorhizobium banfieldiae. Proteins placed by automatic annotation (unreviewed entries).

Sub-pathway: D-ribose 5-phosphate from beta-D-ribopyranose
Step 2 of 2: ribokinase (EC 2.7.1.15). Genes: rbsK (NT26_0039, L0NA10)
  D-ribose + ATP = D-ribose 5-phosphate + ADP + H(+) [RHEA:13697]

Pathway: D-ribose degradation (carbohydrate metabolism) in Pseudorhizobium banfieldiae.
